Protein pupylation in Corynebacterium uterequi

Class: Protein modification. Proteins placed by automatic annotation (unreviewed entries).

Other members. Genes: pafA (CUTER_05430, A0A0G3HGL7)
